A KEGG organism pathway
Organism: Empedobacter falsenii (Prokaryotes > Bacteria > Bacteroidota > Empedobacter)
Projected from a reference pathway through KEGG orthologs, so not all of it need apply to this organism.
Only part of this genome's gene assignments is listed here.

## Reaction sequence 1 (genes listed for only part of it)
1. Acetyl-CoA + Oxaloacetate <=> Citrate. Citrate + CoA <=> Acetyl-CoA + H2O + Oxaloacetate (R00351, EC 2.3.3.1). Catalysed by citrate synthase: FH779_02985.
2. Citrate <=> cis-Aconitate. Citrate <=> cis-Aconitate + H2O (R01325, EC 4.2.1.3). Catalysed by aconitate hydratase 2 / 2-methylisocitrate dehydratase: FH779_00600; aconitate hydratase A / 2-methylisocitrate dehydratase: FH779_00605.
3. cis-Aconitate <=> Isocitrate. Isocitrate <=> cis-Aconitate + H2O (R01900, EC 4.2.1.3). Catalysed by aconitate hydratase 2 / 2-methylisocitrate dehydratase: FH779_00600; aconitate hydratase A / 2-methylisocitrate dehydratase: FH779_00605.
4. Isocitrate => Glyoxylate. Isocitrate <=> Succinate + Glyoxylate (R00479, EC 4.1.3.1). Catalysed by isocitrate/methylisocitrate lyase: aceA (FH779_11075).
5. Acetyl-CoA + Glyoxylate <=> (S)-Malate. (S)-Malate + CoA <=> Acetyl-CoA + H2O + Glyoxylate (R00472, EC 2.3.3.9). Catalysed by malate synthase: aceB (FH779_11070).
6. (S)-Malate <=> Oxaloacetate. Reaction R00342.

## Reaction sequence 2 (genes listed for only part of it)
1. Propanoyl-CoA => (S)-Methylmalonyl-CoA. Reaction R01859.
2. (S)-Methylmalonyl-CoA => (R)-Methylmalonyl-CoA. (R)-Methylmalonyl-CoA <=> (S)-Methylmalonyl-CoA (R02765, EC 5.1.99.1). Catalysed by methylmalonyl-CoA/ethylmalonyl-CoA epimerase: mce (FH779_03555).
3. (R)-Methylmalonyl-CoA <=> Succinyl-CoA (R00833, EC 5.4.99.2). Catalysed by methylmalonyl-CoA mutase: scpA (FH779_00415), FH779_11015.

## Further reactions
- Acetyl-CoA => Acetoacetyl-CoA. 2 Acetyl-CoA <=> CoA + Acetoacetyl-CoA (R00238, EC 2.3.1.9). Catalysed by acetyl-CoA C-acetyltransferase: FH779_04355.
- (2S)-Ethylmalonyl-CoA <=> (2R)-Ethylmalonyl-CoA (R09979, EC 5.1.99.1). Catalysed by methylmalonyl-CoA/ethylmalonyl-CoA epimerase: mce.
- Hydrogen peroxide => Oxygen. 2 Hydrogen peroxide <=> Oxygen + 2 H2O (R00009, EC 1.11.1.6). Catalysed by catalase: FH779_07410, FH779_08700.
- Glycine => L-Serine. 5,10-Methylenetetrahydrofolate + Glycine + H2O <=> Tetrahydrofolate + L-Serine (R00945, EC 2.1.2.1). Catalysed by glycine hydroxymethyltransferase: FH779_14980.
- Hydroxypyruvate => D-Glycerate. D-Glycerate + NAD+ <=> Hydroxypyruvate + NADH + H+ (R01388, EC 1.1.1.81). Catalysed by glyoxylate/hydroxypyruvate reductase: FH779_11185.
- Hydroxypyruvate => D-Glycerate. D-Glycerate + NADP+ <=> Hydroxypyruvate + NADPH + H+ (R01392, EC 1.1.1.79, 1.1.1.81). Catalysed by glyoxylate/hydroxypyruvate reductase: FH779_11185.
- Glycine => Ammonia. Glycine + Tetrahydrofolate + NAD+ <=> 5,10-Methylenetetrahydrofolate + Ammonia + CO2 + NADH + H+ (R01221, EC 1.4.1.27). Catalysed by glycine cleavage system P protein (glycine dehydrogenase): gcvP (FH779_03030); dihydrolipoyl dehydrogenase: lpdA (FH779_05780), lpdA (FH779_05795), lpdA (FH779_07935), lpdA (FH779_10005); glycine cleavage system T protein (aminomethyltransferase): gcvT (FH779_13245); glycine cleavage system H protein: gcvH (FH779_15220).
- Glycolate <=> Glyoxylate. Glycolate + NADP+ <=> Glyoxylate + NADPH + H+ (R00465, EC 1.1.1.79). Catalysed by glyoxylate/hydroxypyruvate reductase: FH779_11185.
- L-Glutamate => L-Glutamine. ATP + L-Glutamate + Ammonia <=> ADP + Orthophosphate + L-Glutamine (R00253, EC 6.3.1.2). Catalysed by glutamine synthetase: FH779_13825.
- Acetate => Acetyl-CoA. ATP + Acetate + CoA <=> AMP + Diphosphate + Acetyl-CoA (R00235, EC 6.2.1.1). Catalysed by acetyl-CoA synthetase: acs (FH779_12835).
- 4-Hydroxy-2-oxoglutarate <=> Pyruvate + Glyoxylate (R00470, EC 4.1.3.42). Catalysed by 2-dehydro-3-deoxyphosphogluconate aldolase / (4S)-4-hydroxy-2-oxoglutarate aldolase: FH779_07830.

Name of this pathway: Glyoxylate and dicarboxylate metabolism - Empedobacter falsenii
KEGG pathway efal00630
Class: Metabolism > Carbohydrate metabolism

## Modules complete in this genome
- Glycine cleavage system (M00621)
